One subsystem of EMBL GEMs Lentimicrobium saccharophilum TBC1, a genome-scale metabolic model of Lentimicrobium saccharophilum TBC1: 10 reactions and 7 genes.
The model file names no subsystems; reactions are grouped by the subsystem or pathway that their identifiers have in BiGG, VMH, KEGG or MetaCyc, so a group may be only a fragment of its pathway.

- N-Acetyl-D-mannosamine + H2O + Phosphoenolpyruvate -> N-Acetylneuraminate + Phosphate in the cytosol. N-Acetylneuraminate pyruvate-lyase (EC 2.5.1.56), encoded by WP_062039382.1.
- H2O + Two linked disacharide pentapeptide and tripeptide murein units (uncrosslinked, middle of chain) -> D-Alanine + Two linked disacharide tetrapeptide and tripeptide murein units (uncrosslinked, middle of chain) in the periplasm. Murein D,D-carboxypeptidase (murein5p3p) (periplasm) (EC 3.4.16.4), no gene assigned.
- 2 Undecaprenyl-diphospho-N-acetylmuramoyl-(N-acetylglucosamine)-L-ala-D-glu-meso-2,6-diaminopimeloyl-D-ala-D-ala [cytosol] -> 2 H+ [cytosol] + 2 Undecaprenyl diphosphate [cytosol] + Two linked disacharide pentapeptide murein units (uncrosslinked, middle of chain) [periplasm]. Murein polymerizing transglycosylase, encoded by WP_062038355.1 or WP_062044156.1 or WP_082189448.1 or WP_082189652.1.
- Two linked disacharide pentapeptide murein units (uncrosslinked, middle of chain) -> D-Alanine + Two disacharide linked murein units, pentapeptide crosslinked tetrapeptide (A2pm->D-ala) (middle of chain) in the periplasm. Murein crosslinking transpeptidase 1A:(A2pm->D-ala) (periplasm), encoded by WP_062044156.1 or WP_082189564.1.
- H2O + Two disacharide linked murein units, pentapeptide crosslinked tetrapeptide (A2pm->D-ala) (middle of chain) -> D-Alanine + Two disacharide linked murein units, tetrapeptide corsslinked tetrapeptide (A2pm->D-ala) (middle of chain) in the periplasm. Murein D,D-carboxypeptidase (murein5px4p) (periplasm) (EC 3.4.16.4), no gene assigned.
- Two linked disacharide pentapeptide murein units (uncrosslinked, middle of chain) -> D-Alanyl-D-alanine + Two disacharide linked murein units, pentapeptide corsslinked tripeptide (A2pm->A2pm) (middle of chain) in the periplasm. Murein crosslinking transpeptidase 1B:(A2pm->A2pm) (periplasm), encoded by WP_062044156.1 or WP_082189564.1.
- H2O + Two disacharide linked murein units, pentapeptide corsslinked tripeptide (A2pm->A2pm) (middle of chain) -> D-Alanyl-D-alanine + Two disacharide linked murein units, tripeptide crosslinked tripeptide (A2pm->A2pm) (middle of chain) in the periplasm. Murein L,D-carboxypeptidase (murein5px3p) (periplasm) (EC 3.4.17.13), no gene assigned.
- Undecaprenyl-diphospho-N-acetylmuramoyl-(N-acetylglucosamine)-L-ala-D-glu-meso-2,6-diaminopimeloyl-D-ala-D-ala [cytosol] + Two linked disacharide pentapeptide murein units (uncrosslinked, middle of chain) [periplasm] -> H+ [cytosol] + Undecaprenyl diphosphate [cytosol] + Three linked disacharide pentapeptide murein units (uncrosslinked, middle of chain) [periplasm]. Murein polymerizing transglycosylase 2 (three linked units), encoded by WP_062039768.1 or WP_062044156.1 or WP_082189652.1.
- Three linked disacharide pentapeptide murein units (uncrosslinked, middle of chain) -> 2 D-Alanine + Three disacharide linked murein units (pentapeptide crosslinked tetrapeptide (A2pm->D-ala) tetrapeptide corsslinked tetrapeptide (A2pm->D-ala)) (middle of chain) in the periplasm. Murein crosslinking transpeptidase 1A:(A2pm->D-ala) (periplasm), encoded by WP_062044156.1 or WP_082189564.1.
- H2O + Three disacharide linked murein units (pentapeptide crosslinked tetrapeptide (A2pm->D-ala) tetrapeptide corsslinked tetrapeptide (A2pm->D-ala)) (middle of chain) -> D-Alanine + Three disacharide linked murein units (tetrapeptide crosslinked tetrapeptide (A2pm->D-ala) & tetrapeptide corsslinked tetrapeptide (A2pm->D-ala)) (middle of chain) in the periplasm. Murein D,D-carboxypeptidase (murein5px4px4p) (periplasm) (EC 3.4.16.4), no gene assigned.

Subsystem: Murein Biosynthesis